FKBP8: predicted functional interactions
Reactome functional interaction network. Organism: Homo sapiens.

- FKBP8 has a predicted functional interaction (classifier score) with ATF6 (0.89), FKBP6 (0.92), IRF3 (0.90), MARCHF5 (0.89), MAVS (0.89), MTCH1 (0.90), MTCH2 (0.89), VDAC1 (0.89).